Pathway: Ferroptosis - Dromaius novaehollandiae (emu)
KEGG pathway dne04216
Organism: Dromaius novaehollandiae (emu) (Eukaryotes > Animals > Birds > Palaeognathae)
The steps and any description are KEGG's general ones. This genome's genes are matched to them by orthology.
Class: Cellular Processes > Cell growth and death

[Interactions and regulation (reference wiring, genes placed by orthology)]
  RSL3 inhibits GPX4.
  Fe3+ binds 112989470 [TF].
  112989470 [TF] binds TFRC.
  TFRC binds 112989470 [TF].
  PCBP2 binds Fe2+.
  VDAC2/VDAC3 indirectly activates Hydroxyl radical/Hydrogen peroxide.
  CYBB indirectly activates Hydroxyl radical/Hydrogen peroxide.
  Fe3+ binds FTH1/112979706 [FTH1].
  NCOA4 binds FTH1/112979706 [FTH1].

[Genes]
  HMOX1 (112993972): heme oxygenase 1 [K00510; EC 1.14.14.18]
  112979706: ferritin light chain-like [K00522; EC 1.16.3.1]
  FTH1 (112991685): ferritin heavy chain [K00522; EC 1.16.3.1]
  SAT1 (112985057): diamine acetyltransferase 1 isoform X1 [K00657; EC 2.3.1.57]
  ACSL1 (112986108): long-chain-fatty-acid--CoA ligase 1 isoform X1 [K01897; EC 6.2.1.3]
  ACSL3 (112988832): long-chain-fatty-acid--CoA ligase 3 [K01897; EC 6.2.1.3]
  ACSL4 (112992573): long-chain-fatty-acid--CoA ligase 4 isoform X1 [K01897; EC 6.2.1.3]
  ACSL5 (112993681): long-chain-fatty-acid--CoA ligase 5 [K01897; EC 6.2.1.3]
  ACSL6 (112994086): long-chain-fatty-acid--CoA ligase 6 isoform X1 [K01897; EC 6.2.1.3]
  GPX4 (112988049): phospholipid hydroperoxide glutathione peroxidase [K05361; EC 1.11.1.12]
  PRNP (112990023): major prion protein homolog [K05634]
  TFRC (112979367): transferrin receptor protein 1 [K06503]
  ATG7 (112984573): ubiquitin-like modifier-activating enzyme ATG7 isoform X1 [K08337]
  ATG5 (112995178): autophagy protein 5 isoform X1 [K08339]
  NCOA4 (112993311): nuclear receptor coactivator 4 [K09289]
  STEAP3 (112988512): metalloreductase STEAP3 [K10142; EC 1.16.1.-]
  MAP1LC3C (112984612): microtubule-associated proteins 1A/1B light chain 3C [K10435]
  MAP1LC3B (112987848): microtubule-associated proteins 1A/1B light chain 3B [K10435]
  112992098: microtubule-associated proteins 1A/1B light chain 3C-like [K10435]
  MAP1LC3A (112992568): microtubule-associated proteins 1A/1B light chain 3A isoform X1 [K10435]
  GCLC (112984876): glutamate--cysteine ligase catalytic subunit isoform X1 [K11204; EC 6.3.2.2]
  GCLM (112979803): glutamate--cysteine ligase regulatory subunit [K11205]
  PCBP2 (112985076): poly(rC)-binding protein 2 [K13162]
  LPCAT3 (112991067): lysophospholipid acyltransferase 5 isoform X1 [K13515; EC 2.3.1.23, 2.3.1.-]
  CP (112989112): ceruloplasmin [K13624; EC 1.16.3.1]
  SLC40A1 (112987729): solute carrier family 40 (iron-regulated transporter), member 1 [K14685]
  SLC39A8 (112988643): solute carrier family 39 (zinc transporter), member 8 [K14714]
  SLC39A14 (112996716): solute carrier family 39 (zinc transporter), member 14 [K14720]
  112989470: transferrin [K14736]
  VDAC2 (112993295): voltage-dependent anion channel protein 2 [K15040]
  VDAC3 (112990461): voltage-dependent anion channel protein 3 [K15041]
  SLC11A2 (112991458): natural resistance-associated macrophage protein 2 [K21398]
  CYBB (112985483): cytochrome b-245 heavy chain [K21421; EC 1.-.-.-]
  GSS (112983793): glutathione synthetase isoform X1 [K21456; EC 6.3.2.3]
